Inositol phosphate metabolism in Providencia stuartii MRSN 2154
Subsystem of AGORA2 Providencia stuartii MRSN 2154, a genome-scale metabolic model of Providencia stuartii MRSN 2154, version 2.01. It holds 17 reactions and 18 genes.
Reactions are grouped by the subsystem they have in other AGORA2 strains.

reaction | equation | compartment | EC | gene rule | PMID
HMR_6549: 1-Phosphatidyl-1D-Myo-Inositol-3, 4-Bisphosphate 4-Phosphohydrolase | H2O + 1-phosphatidyl-1D-myo-inositol 3,4-bisphosphate(5-) → 1-phosphatidyl-1D-myo-inositol 3-phosphate(3-) + phosphate | cytoplasm | 3.1.3.66 | S70_RS11795 | -
HMR_6550: Phosphatidylinositol-3, 4, 5-Trisphosphate 3-Phosphatase | H2O + 1-phosphatidyl-1D-myo-inositol 3,4-bisphosphate(5-) → 1-phosphatidyl-1D-myo-inositol 4-phosphate(3-) + phosphate | cytoplasm | 3.1.3.67 | hxpB | -
MI13PP: Inositol-1, 3-Bisphosphate 3-Phosphatase | H2O + 1D-myo-Inositol 1,3-bisphosphate → 1D-myo-inositol 1-phosphate(2-) + phosphate | cytoplasm | 3.1.3.64 | hxpB | -
MI1PP: Myo-Inositol 1-Phosphatase | H2O + 1D-myo-inositol 1-phosphate(2-) → myo-inositol + phosphate | cytoplasm | 3.1.3.25 | S70_RS02980 or S70_RS09520 | -
INS2D: inositol 2 dehydrogenase | myo-inositol + NAD+ → 2-Inosose + H+ + NADH | cytoplasm | 1.1.1.18 | VQ573_RS05990 or iolG | -
2INSD: 2-Inosose dehydratase | 2-Inosose → D-2,3-Diketo 4-deoxy-epi-inositol + H2O | cytoplasm | 4.2.1.44 | S70_RS04035 | -
DKDID: D-2,3-Diketo 4-deoxy-epi-inositol dehydratase | D-2,3-Diketo 4-deoxy-epi-inositol + H2O → 2-deoxy-5-keto-D-gluconic acid + H+ | cytoplasm | 3.7.1 | S70_RS04070 | -
5DGCLURI: 5-deoxy-glucuronate isomerase (EC 5.3.1.-) | 5-Deoxy glucuronic acid ⇌ 2-deoxy-5-keto-D-gluconic acid | cytoplasm | 5.3.1.30 | iolB or S70_RS04030 | -
D5KGK: 2-Deoxy-5-Keto-D-gluconate kinase | ATP + 2-deoxy-5-keto-D-gluconic acid → ADP + 6-phosphonato-5-dehydro-2-deoxy-D-gluconate(3-) + H+ | cytoplasm | 2.7.1.92 | S70_RS04040 and (iolB or S70_RS04030) | -
DKDID2: D-2,3-Dikety 4-deoxy-epi-inisitol dehydratase | D-2,3-Diketo 4-deoxy-epi-inositol + H2O → 5-Deoxy glucuronic acid + H+ | cytoplasm | 3.7.1.22 | S70_RS04070 | -
MI145PK: Inositol-1, 4, 5-Trisphosphate 3-Kinase | ATP + 1D-myo-inositol 1,4,5-trisphosphate(6-) → ADP + H+ + 1D-myo-inositol 1,3,4,5-tetrakisphosphate(8-) | cytoplasm | - | S70_RS16800 or lpxK | -
MI1345PP: Inositol-1, 3, 4, 5-Trisphosphate 5-Phosphatase | H2O + 1D-myo-inositol 1,3,4,5-tetrakisphosphate(8-) → 1D-myo-inositol 1,3,4-trisphosphate(6-) + phosphate | cytoplasm | - | VQ573_RS18375 | -
MI145PP: Inositol-1, 4, 5-Trisphosphate 5-Phosphatase | H2O + 1D-myo-inositol 1,4,5-trisphosphate(6-) → (1R,2R,3R,4R,5R,6S)-2,3,5,6-tetrahydroxy-4-(phosphonatooxy)cyclohexyl phosphate + phosphate | cytoplasm | - | VQ573_RS18375 | -
MI34PP: Inositol-3, 4-Bisphosphate 4-Phosphatase | H2O + 1D-myo-Inositol 3,4-bisphosphate → 1D-myo-inositol 3-phosphate(2-) + phosphate | cytoplasm | 3.1.3.66 | S70_RS11795 | -
MI3PP: Myo-Inositol 3-Phosphatase | H2O + 1D-myo-inositol 3-phosphate(2-) → myo-inositol + phosphate | cytoplasm | 3.1.3.25 | S70_RS02980 or S70_RS09520 | -
MI4PP: Myo-Inositol 4-Phosphatase | H2O + 1D-myo-inositol 4-phosphate(2-) → myo-inositol + phosphate | cytoplasm | 3.1.3.25 | S70_RS02980 or S70_RS09520 | -
MINOHPPH: myo-Inositol-hexakisphosphate 6-phosphohydrolase | H2O + myo-inositol hexakisphosphate(12-) ⇌ myo-inositol 1,3,4,5,6-pentakisphosphate(10-) + phosphate | cytoplasm | - | S70_RS07195 or S70_RS08405 or S70_RS07030 or serB | -

Genes: S70_RS04035, iolB, S70_RS04030, S70_RS04040, S70_RS04070, S70_RS11795, hxpB, VQ573_RS05990, iolG, VQ573_RS18375, S70_RS16800, lpxK, S70_RS02980, S70_RS09520, S70_RS07195, S70_RS08405, S70_RS07030, serB